One subsystem of EMBL GEMs Chryseobacterium angstadtii KM, a genome-scale metabolic model of Chryseobacterium angstadtii KM: 48 reactions and 24 genes.
The model file names no subsystems; reactions are grouped by the subsystem or pathway that their identifiers have in BiGG, VMH, KEGG or MetaCyc, so a group may be only a fragment of its pathway.

1. Acetaldehyde reversible transport
   Acetaldehyde [extracellular space] <-> Acetaldehyde [cytosol]
   Genes: none (spontaneous)

2. 2 oxoglutarate reversible transport via symport
   2-Oxoglutarate [extracellular space] + H+ [extracellular space] <-> 2-Oxoglutarate [cytosol] + H+ [cytosol]
   Genes: WP_048505776.1 or WP_048507306.1

3. L arganine reversible transport via proton symport
   L-Arginine [extracellular space] + H+ [extracellular space] -> L-Arginine [cytosol] + H+ [cytosol]
   Genes: WP_048507330.1

4. ARGtiDF
   L-Arginine [extracellular space] <-> L-Arginine [cytosol]
   Genes: WP_048507330.1

5. Aspartate transport via proton symport (2 H)
   L-Aspartate [extracellular space] + 2 H+ [extracellular space] -> L-Aspartate [cytosol] + 2 H+ [cytosol]
   Genes: WP_048507422.1

6. Benzoate transport (diffusion)
   Benzoate [extracellular space] <-> Benzoate [cytosol]
   Genes: none (spontaneous)

7. Choline transport via proton symport
   Choline [extracellular space] + H+ [extracellular space] <-> Choline [cytosol] + H+ [cytosol]
   Genes: WP_083997477.1

8. CO2 transporter via diffusion
   CO2 [extracellular space] <-> CO2 [cytosol]
   Genes: none (spontaneous)

9. Deoxyadenosine transport in via proton symport
   Deoxyadenosine [extracellular space] + H+ [extracellular space] -> Deoxyadenosine [cytosol] + H+ [cytosol]
   Genes: WP_048506926.1

10. Deoxycytidine transport in via proton symport
   Deoxycytidine [extracellular space] + H+ [extracellular space] -> Deoxycytidine [cytosol] + H+ [cytosol]
   Genes: WP_048506926.1

11. Deoxyguanosine transport in via proton symport
   Deoxyguanosine [extracellular space] + H+ [extracellular space] -> Deoxyguanosine [cytosol] + H+ [cytosol]
   Genes: WP_048506926.1

12. Deoxyinosine transport in via proton symport
   Deoxyinosine [extracellular space] + H+ [extracellular space] -> Deoxyinosine [cytosol] + H+ [cytosol]
   Genes: WP_048506926.1

13. Deoxyribose transport via ABC system
   ATP [cytosol] + H2O [cytosol] + Deoxyribose [extracellular space] -> ADP [cytosol] + H+ [cytosol] + Phosphate [cytosol] + Deoxyribose [cytosol]

14. Deoxyuridine transport in via proton symport
   Deoxyuridine [extracellular space] + H+ [extracellular space] -> Deoxyuridine [cytosol] + H+ [cytosol]
   Genes: WP_048506926.1

15. Ethanolamine transport via diffusion  extracellular
   Ethanolamine [extracellular space] <-> Ethanolamine [cytosol]

16. Fumarate transport via proton symport (2 H)
   Fumarate [extracellular space] + 2 H+ [extracellular space] -> Fumarate [cytosol] + 2 H+ [cytosol]
   Genes: WP_048507422.1

17. Fumarate transport via proton symport (3 H)
   Fumarate [extracellular space] + 3 H+ [extracellular space] -> Fumarate [cytosol] + 3 H+ [cytosol]
   Genes: WP_048506763.1

18. D-glucose transport in via proton symport
   D-Glucose [extracellular space] + H+ [extracellular space] -> D-Glucose [cytosol] + H+ [cytosol]
   Genes: WP_048507362.1 or WP_048507820.1 or WP_048508269.1

19. Glyceraldehyde facilitated diffusion
   D-Glyceraldehyde [extracellular space] <-> D-Glyceraldehyde [cytosol]
   Genes: WP_048504772.1

20. Glycolate transport via proton symport, reversible
   Glycolate [extracellular space] + H+ [extracellular space] <-> Glycolate [cytosol] + H+ [cytosol]

21. Glycerol transport via channel
   Glycerol [cytosol] <-> Glycerol [extracellular space]
   Genes: WP_048504772.1

22. Guanosine transport in via proton symport
   Guanosine [extracellular space] + H+ [extracellular space] -> Guanosine [cytosol] + H+ [cytosol]
   Genes: WP_048506926.1

23. Glutathione transport
   Reduced glutathione [extracellular space] -> Reduced glutathione [cytosol]

24. H2O transport via diffusion
   H2O [extracellular space] <-> H2O [cytosol]
   Genes: WP_048506158.1 (can also be spontaneous)

25. H2St
   Hydrogen sulfide [extracellular space] <-> Hydrogen sulfide [cytosol]
   Genes: none (spontaneous)

26. Potassium reversible transport  via proton symport
   H+ [extracellular space] + Potassium [extracellular space] -> H+ [cytosol] + Potassium [cytosol]
   Genes: WP_048506348.1

27. Lactose transport via proton symport
   H+ [extracellular space] + Lactose [extracellular space] <-> H+ [cytosol] + Lactose [cytosol]

28. LYStiDF
   L-Lysine [extracellular space] <-> L-Lysine [cytosol]
   Genes: WP_048507330.1

29. Malate transport via proton symport (2 H)
   2 H+ [extracellular space] + L-Malate [extracellular space] -> 2 H+ [cytosol] + L-Malate [cytosol]
   Genes: WP_048507422.1

30. D mannose transport in via proton symport
   H+ [extracellular space] + D-Mannose [extracellular space] -> H+ [cytosol] + D-Mannose [cytosol]
   Genes: WP_048507362.1

31. Sodium proton antiporter  HNA is 11
   Sodium [cytosol] + H+ [extracellular space] -> H+ [cytosol] + Sodium [extracellular space]
   Genes: WP_048506443.1 or WP_048506612.1 or WP_048507315.1

32. Sodium proton antiporter (H:NA is 1.5)
   2 Sodium [cytosol] + 3 H+ [extracellular space] -> 3 H+ [cytosol] + 2 Sodium [extracellular space]
   Genes: WP_048507052.1

33. Ammonia reversible transport
   Ammonium [extracellular space] <-> Ammonium [cytosol]
   Genes: WP_048508038.1 (can also be spontaneous)

34. NO transport (diffusion)
   Nitric oxide [extracellular space] <-> Nitric oxide [cytosol]

35. O2 transport  diffusion
   O2 [extracellular space] <-> O2 [cytosol]
   Genes: none (spontaneous)

36. Phosphate reversible transport via symport
   H+ [extracellular space] + Phosphate [extracellular space] <-> H+ [cytosol] + Phosphate [cytosol]
   Genes: WP_048506206.1 or WP_048507089.1

37. L proline reversible transport via proton symport
   H+ [extracellular space] + L-Proline [extracellular space] <-> H+ [cytosol] + L-Proline [cytosol]
   Genes: WP_048507306.1

38. Na+/Proline-L symporter
   Sodium [extracellular space] + L-Proline [extracellular space] -> Sodium [cytosol] + L-Proline [cytosol]
   Genes: WP_048508914.1

39. Pyridoxine transport via diffusion
   Pyridoxine [extracellular space] <-> Pyridoxine [cytosol]

40. Spermidine transport out via proton antiport
   Spermidine [cytosol] + H+ [extracellular space] -> H+ [cytosol] + Spermidine [extracellular space]
   Genes: WP_048507324.1

41. Succinate transport via proton symport (2 H)
   2 H+ [extracellular space] + Succinate [extracellular space] -> 2 H+ [cytosol] + Succinate [cytosol]
   Genes: WP_048507422.1

42. Succinate transport via proton symport
   H+ [extracellular space] + Succinate [extracellular space] <-> H+ [cytosol] + Succinate [cytosol]
   Genes: WP_048505776.1 or WP_048505807.1

43. Thiamine transport in via proton symport
   H+ [extracellular space] + Thiamin [extracellular space] -> H+ [cytosol] + Thiamin [cytosol]

44. Urea transport via facilitate diffusion
   Urea [extracellular space] <-> Urea [cytosol]
   Genes: WP_048504772.1

45. Uridine transport in via proton symport
   H+ [extracellular space] + Uridine [extracellular space] -> H+ [cytosol] + Uridine [cytosol]
   Genes: WP_048506926.1

46. Xanthosine transport in via proton symport
   H+ [extracellular space] + Xanthosine [extracellular space] <-> H+ [cytosol] + Xanthosine [cytosol]
   Genes: WP_048506926.1

47. Ornithine transport via diffusion
   Ornithine [extracellular space] <-> Ornithine [cytosol]
   Genes: WP_048507330.1

48. Putrescine/ornithine antiporter
   Ornithine [cytosol] + Putrescine [extracellular space] <-> Putrescine [cytosol] + Ornithine [extracellular space]
   Genes: WP_048506940.1

Subsystem: Transport, extracellular